Ribosome - Cellulophaga algicola
KEGG pathway cao03010
Organism: Cellulophaga algicola (Prokaryotes > Bacteria > Bacteroidota > Cellulophaga)
The steps and any description are KEGG's general ones. This genome's genes are matched to them by orthology.
Class: Genetic Information Processing > Translation

Genes:
- Celal_2885: SSU ribosomal protein S1P [K02945]
- Celal_2045: SSU ribosomal protein S2P [K02967]
- Celal_0620: SSU ribosomal protein S3P [K02982]
- Celal_0601: SSU ribosomal protein S4P [K02986]
- Celal_0609: SSU ribosomal protein S5P [K02988]
- Celal_0032: SSU ribosomal protein S6P [K02990]
- Celal_0629: SSU ribosomal protein S7P [K02992]
- Celal_0612: SSU ribosomal protein S8P [K02994]
- Celal_2046: SSU ribosomal protein S9P [K02996]
- Celal_0627: SSU ribosomal protein S10P [K02946]
- Celal_0602: SSU ribosomal protein S11P [K02948]
- Celal_0630: SSU ribosomal protein S12P [K02950]
- Celal_0603: SSU ribosomal protein S13P [K02952]
- Celal_0613: SSU ribosomal protein S14P [K02954]
- Celal_2242: SSU ribosomal protein S15P [K02956]
- Celal_1921: SSU ribosomal protein S16P [K02959]
- Celal_0617: SSU ribosomal protein S17P [K02961]
- Celal_0031: SSU ribosomal protein S18P [K02963]
- Celal_0622: SSU ribosomal protein S19P [K02965]
- Celal_0495: SSU ribosomal protein S20P [K02968]
- Celal_2368: SSU ribosomal protein S21P [K02970]
- Celal_2374: LSU ribosomal protein L1P [K02863]
- Celal_0623: LSU ribosomal protein L2P [K02886]
- Celal_0626: LSU ribosomal protein L3P [K02906]
- Celal_0625: LSU ribosomal protein L4P [K02926]
- Celal_0614: LSU ribosomal protein L5P [K02931]
- Celal_0611: LSU ribosomal protein L6P [K02933]
- Celal_2376: LSU ribosomal protein L12P [K02935]
- Celal_0030: LSU ribosomal protein L9P [K02939]
- Celal_2375: LSU ribosomal protein L10P [K02864]
- Celal_2373: LSU ribosomal protein L11P [K02867]
- Celal_2047: LSU ribosomal protein L13P [K02871]
- Celal_0616: LSU ribosomal protein L14P [K02874]
- Celal_0607: LSU ribosomal protein L15P [K02876]
- Celal_0619: LSU ribosomal protein L16P [K02878]
- Celal_0599: LSU ribosomal protein L17P [K02879]
- Celal_0610: LSU ribosomal protein L18P [K02881]
- Celal_0012: LSU ribosomal protein L19P [K02884]
- Celal_2583: LSU ribosomal protein L20P [K02887]
- Celal_1086: LSU ribosomal protein L21P [K02888]
- Celal_0621: LSU ribosomal protein L22P [K02890]
- Celal_0624: LSU ribosomal protein L23P [K02892]
- Celal_0615: LSU ribosomal protein L24P [K02895]
- Celal_1903: LSU ribosomal protein L25P [K02897]
- Celal_1085: LSU ribosomal protein L27P [K02899]
- Celal_2427: LSU ribosomal protein L28P [K02902]
- Celal_0618: LSU ribosomal protein L29P [K02904]
- Celal_0608: LSU ribosomal protein L30P [K02907]
- Celal_0088: LSU ribosomal protein L31P [K02909]
- Celal_1341: LSU ribosomal protein L32P [K02911]
- Celal_2428: LSU ribosomal protein L33P [K02913]
- Celal_0081: LSU ribosomal protein L34P [K02914]
- Celal_2584: LSU ribosomal protein L35P [K02916]
- Celal_0604: LSU ribosomal protein L36P [K02919]
- Celal_R0005: 16S ribosomal RNA [K01977]
- Celal_R0050: 16S ribosomal RNA [K01977]
- Celal_R0045: 16S ribosomal RNA [K01977]
- Celal_R0023: 16S ribosomal RNA [K01977]
- Celal_R0016: 16S ribosomal RNA [K01977]
- Celal_R0013: 23S ribosomal RNA [K01980]
- Celal_R0020: 23S ribosomal RNA [K01980]
- Celal_R0053: 23S ribosomal RNA [K01980]
- Celal_R0002: 23S ribosomal RNA [K01980]
- Celal_R0048: 23S ribosomal RNA [K01980]
- Celal_R0001: 5S ribosomal RNA [K01985]
- Celal_R0049: 5S ribosomal RNA [K01985]
- Celal_R0019: 5S ribosomal RNA [K01985]
- Celal_R0012: 5S ribosomal RNA [K01985]
- Celal_R0054: 5S ribosomal RNA [K01985]
